Organism: Desulfurispirillum indicum S5. Proteins placed by automatic annotation (unreviewed entries).

Sub-pathway: phosphatidylethanolamine from CDP-diacylglycerol
Step 2 of 2: phosphatidylserine decarboxylase (EC 4.1.1.65). Genes: psd (Selin_0297, E6W6Q3)
  a 1,2-diacyl-sn-glycero-3-phospho-L-serine + H(+) = a 1,2-diacyl-sn-glycero-3-phosphoethanolamine + CO2 [RHEA:20828]

Pathway: phosphatidylethanolamine biosynthesis (phospholipid metabolism) in Desulfurispirillum indicum S5.
